Pyrimidine metabolism - Aurantimonas sp. HBX-1
KEGG pathway aub00240
Organism: Aurantimonas sp. HBX-1 (Prokaryotes > Bacteria > Alphaproteobacteria > Aurantimonas)
Projected from a reference pathway through KEGG orthologs, so not all of it need apply to this organism.
Class: Metabolism > Nucleotide metabolism

Pyrimidine degradation, uracil => beta-alanine, thymine => 3-aminoisobutanoate (module M00046, complete in this genome):
Step 1: Uracil <=> 5,6-Dihydrouracil. 5,6-Dihydrouracil + NAD+ <=> Uracil + NADH + H+ (R00977, EC 1.3.1.1). Catalysed by dihydropyrimidine dehydrogenase (NAD+) subunit PreT: LXB15_04035; dihydropyrimidine dehydrogenase (NAD+) subunit PreA: preA (LXB15_04040).
Step 2: 5,6-Dihydrouracil <=> 3-Ureidopropionate. 5,6-Dihydrouracil + H2O <=> 3-Ureidopropionate (R02269, EC 3.5.2.2). Catalysed by dihydropyrimidinase: hydA (LXB15_04080).
Step 3: 3-Ureidopropionate => beta-Alanine. 3-Ureidopropionate + H2O <=> beta-Alanine + CO2 + Ammonia (R00905, EC 3.5.1.6). Catalysed by beta-ureidopropionase / N-carbamoyl-L-amino-acid hydrolase: LXB15_04065.
Step 4: New starting compound: Thymine <=> (R)-5,6-Dihydrothymine. (R)-5,6-Dihydrothymine + NAD+ <=> Thymine + NADH + H+ (R11026, EC 1.3.1.1). Catalysed by dihydropyrimidine dehydrogenase (NAD+) subunit PreT: LXB15_04035; dihydropyrimidine dehydrogenase (NAD+) subunit PreA: preA.
Step 5: (R)-5,6-Dihydrothymine <=> (R)-3-Ureidoisobutyrate. (R)-5,6-Dihydrothymine + H2O <=> (R)-3-Ureidoisobutyrate (R03055, EC 3.5.2.2). Catalysed by dihydropyrimidinase: hydA.
Step 6: (R)-3-Ureidoisobutyrate => (R)-3-Amino-2-methylpropanoate. (R)-3-Ureidoisobutyrate + H2O <=> (R)-3-Amino-2-methylpropanoate + CO2 + Ammonia (R04666, EC 3.5.1.6). Catalysed by beta-ureidopropionase / N-carbamoyl-L-amino-acid hydrolase: LXB15_04065.

Pyrimidine ribonucleotide biosynthesis, UMP => UDP/UTP,CDP/CTP (module M00052, complete in this genome):
Step 1: UMP <=> UDP. ATP + UMP <=> ADP + UDP (R00158, EC 2.7.4.22). Catalysed by uridylate kinase: pyrH (LXB15_09180).
Step 2: UDP <=> UTP. ATP + UDP <=> ADP + UTP (R00156, EC 2.7.4.6). Catalysed by nucleoside-diphosphate kinase: ndk (LXB15_10870).
Step 3: UTP => CTP. ATP + UTP + Ammonia <=> ADP + Orthophosphate + CTP (R00571, EC 6.3.4.2). Catalysed by CTP synthase: LXB15_09070. Alternatively: ATP + UTP + L-Glutamine + H2O <=> ADP + Orthophosphate + CTP + L-Glutamate (R00573, EC 6.3.4.2). Catalysed by CTP synthase: LXB15_09070.
Step 4: CTP <=> CDP. ATP + CDP <=> ADP + CTP (R00570, EC 2.7.4.6). Catalysed by nucleoside-diphosphate kinase: ndk.

De novo pyrimidine biosynthesis, glutamine (+ PRPP) => UMP (module M00051, partly present):
Step 1: L-Glutamine => Carbamoyl phosphate. 2 ATP + L-Glutamine + HCO3- + H2O <=> 2 ADP + Orthophosphate + L-Glutamate + Carbamoyl phosphate (R00575, EC 6.3.5.5). Catalysed by carbamoyl-phosphate synthase large subunit: carB (LXB15_10425); carbamoyl-phosphate synthase small subunit: carA (LXB15_11780).
Step 2: Carbamoyl phosphate => N-Carbamoyl-L-aspartate. Carbamoyl phosphate + L-Aspartate <=> Orthophosphate + N-Carbamoyl-L-aspartate (R01397, EC 2.1.3.2). Catalysed by aspartate carbamoyltransferase catalytic subunit: LXB15_08445.
Step 3: N-Carbamoyl-L-aspartate <=> (S)-Dihydroorotate. (S)-Dihydroorotate + H2O <=> N-Carbamoyl-L-aspartate (R01993, EC 3.5.2.3). Catalysed by dihydroorotase: LXB15_08440, LXB15_12370.
Step 4: (S)-Dihydroorotate <=> Orotate. (S)-Dihydroorotate + Quinone <=> Orotate + Hydroquinone (R01868, EC 1.3.5.2). Catalysed by dihydroorotate dehydrogenase: LXB15_14525.
Step 5: Orotate + 5-Phospho-alpha-D-ribose 1-diphosphate <=> Orotidine 5'-phosphate. Orotidine 5'-phosphate + Diphosphate <=> Orotate + 5-Phospho-alpha-D-ribose 1-diphosphate (R01870, EC 2.4.2.10). Catalysed by orotate phosphoribosyltransferase: LXB15_00140.
Step 6: Orotidine 5'-phosphate => UMP. Orotidine 5'-phosphate <=> UMP + CO2 (R00965, EC 4.1.1.23). Catalysed by orotidine-5'-phosphate decarboxylase: pyrF (LXB15_18800).

Pyrimidine deoxyribonucleotide biosynthesis, UDP => dTTP (module M00938, partly present):
Step 1: UDP => dUDP. dUDP + Thioredoxin disulfide + H2O <=> Thioredoxin + UDP (R02018, EC 1.17.4.1). Catalysed by ribonucleoside-diphosphate reductase alpha chain: LXB15_10125.
Step 2: dUDP <=> dUTP. ATP + dUDP <=> ADP + dUTP (R02331, EC 2.7.4.6). Catalysed by nucleoside-diphosphate kinase: ndk.
Step 3: dUTP => dUMP. dUTP + H2O <=> dUMP + Diphosphate (R02100, EC 3.6.1.23). Catalysed by dUTP diphosphatase: dut (LXB15_18065).
Step 4: dUMP => dTMP. dUMP + 5,10-Methylenetetrahydrofolate <=> Dihydrofolate + dTMP (R02101, EC 2.1.1.45). Catalysed by thymidylate synthase: LXB15_12170.
Step 5: dTMP => dTDP. ATP + dTMP <=> ADP + dTDP (R02094, EC 2.7.4.9). Catalysed by dTMP kinase: tmk (LXB15_08690).
Step 6: dTDP <=> dTTP. ATP + dTDP <=> ADP + dTTP (R02093, EC 2.7.4.6). Catalysed by nucleoside-diphosphate kinase: ndk.

Deoxyribonucleotide biosynthesis, ADP/GDP/CDP/UDP => dATP/dGTP/dCTP/dUTP (module M00053, partly present):
Step 1: ADP => dADP. dADP + Thioredoxin disulfide + H2O <=> Thioredoxin + ADP (R02017, EC 1.17.4.1). Catalysed by ribonucleoside-diphosphate reductase alpha chain: LXB15_10125.
Step 2: dADP => dATP. ATP + dADP <=> ADP + dATP (R01137, EC 2.7.4.6). Catalysed by nucleoside-diphosphate kinase: ndk.
Step 3: New starting compound: GDP => dGDP. dGDP + Thioredoxin disulfide + H2O <=> GDP + Thioredoxin (R02019, EC 1.17.4.1). Catalysed by ribonucleoside-diphosphate reductase alpha chain: LXB15_10125.
Step 4: dGDP => dGTP. ATP + dGDP <=> ADP + dGTP (R01857, EC 2.7.4.6). Catalysed by nucleoside-diphosphate kinase: ndk.
Step 5: New starting compound: CDP => dCDP. dCDP + Thioredoxin disulfide + H2O <=> Thioredoxin + CDP (R02024, EC 1.17.4.1). Catalysed by ribonucleoside-diphosphate reductase alpha chain: LXB15_10125.
Step 6: dCDP <=> dCTP. ATP + dCDP <=> ADP + dCTP (R02326, EC 2.7.4.6). Catalysed by nucleoside-diphosphate kinase: ndk.
Step 7: New starting compound: UDP => dUDP. Reaction R02018 (LXB15_10125), as in step 1 of module M00938.
Step 8: dUDP <=> dUTP. Reaction R02331 (ndk), as in step 2 of module M00938.

Further reactions:
* Aminoacrylate => 3-Oxopropanoate. Aminoacrylate + H2O <=> 3-Oxopropanoate + Ammonia (R09983, EC 3.5.1.-). Catalysed by aminoacrylate hydrolase: LXB15_15110.
* Uracil => UMP. UMP + Diphosphate <=> Uracil + 5-Phospho-alpha-D-ribose 1-diphosphate (R00966, EC 2.4.2.9). Catalysed by uracil phosphoribosyltransferase: upp (LXB15_17270).
* UMP => Uridine. UMP + H2O <=> Uridine + Orthophosphate (R00963, EC 3.1.3.5). Catalysed by 5'/3'-nucleotidase: surE (LXB15_08145); 5'-nucleotidase / UDP-sugar diphosphatase: LXB15_18855.
* Uracil <=> Pseudouridine 5'-phosphate. Uracil + D-Ribose 5-phosphate <=> Pseudouridine 5'-phosphate + H2O (R01055, EC 4.2.1.70). Catalysed by pseudouridylate synthase: LXB15_07745.
* dUMP => dUDP. ATP + dUMP <=> ADP + dUDP (R02098, EC 2.7.4.9). Catalysed by dTMP kinase: tmk.
* dUMP => Deoxyuridine. dUMP + H2O <=> Deoxyuridine + Orthophosphate (R02102, EC 3.1.3.5, 3.1.3.89). Catalysed by 5'/3'-nucleotidase: surE; 5'-nucleotidase: LXB15_12380; 5'-nucleotidase / UDP-sugar diphosphatase: LXB15_18855.
* Deoxyuridine <=> Uracil. Deoxyuridine + Orthophosphate <=> Uracil + 2-Deoxy-D-ribose 1-phosphate (R02484, EC 2.4.2.4). Catalysed by thymidine phosphorylase: deoA (LXB15_17280).
* dTMP => Thymidine. dTMP + H2O <=> Thymidine + Orthophosphate (R01569, EC 3.1.3.5, 3.1.3.89). Catalysed by 5'/3'-nucleotidase: surE; 5'-nucleotidase: LXB15_12380; 5'-nucleotidase / UDP-sugar diphosphatase: LXB15_18855.
* Thymidine <=> Thymine + 2-Deoxy-D-ribose 1-phosphate. Thymidine + Orthophosphate <=> Thymine + 2-Deoxy-D-ribose 1-phosphate (R01570, EC 2.4.2.4). Catalysed by thymidine phosphorylase: deoA.
* dTTP => dTMP. dTTP + H2O <=> dTMP + Diphosphate (R11323, EC 3.6.1.9, 3.6.1.-). Catalysed by nucleoside triphosphate diphosphatase: mazG (LXB15_08665); nucleoside triphosphate pyrophosphatase: LXB15_17940, LXB15_19430.
* UTP => UMP. UTP + H2O <=> UMP + Diphosphate (R00662, EC 3.6.1.9, 3.6.1.-). Catalysed by nucleoside triphosphate diphosphatase: mazG; nucleoside triphosphate pyrophosphatase: LXB15_17940, LXB15_19430.
* CTP => CMP. CTP + H2O <=> CMP + Diphosphate (R00515, EC 3.6.1.9, 3.6.1.-). Catalysed by nucleoside triphosphate diphosphatase: mazG; nucleoside triphosphate pyrophosphatase: LXB15_17940, LXB15_19430.
* Cytosine => Uracil. Cytosine + H2O <=> Uracil + Ammonia (R00974, EC 3.5.4.1). Catalysed by cytosine/creatinine deaminase: LXB15_11260.
* CMP => Cytidine. CMP + H2O <=> Cytidine + Orthophosphate (R00511, EC 3.1.3.5). Catalysed by 5'/3'-nucleotidase: surE; 5'-nucleotidase / UDP-sugar diphosphatase: LXB15_18855.
* CMP <=> CDP. ATP + CMP <=> ADP + CDP (R00512, EC 2.7.4.25). Catalysed by CMP/dCMP kinase: cmk (LXB15_19280).
* dCMP => Deoxycytidine. dCMP + H2O <=> Deoxycytidine + Orthophosphate (R01664, EC 3.1.3.5, 3.1.3.89). Catalysed by 5'/3'-nucleotidase: surE; 5'-nucleotidase: LXB15_12380; 5'-nucleotidase / UDP-sugar diphosphatase: LXB15_18855.
* dCMP <=> dCDP. ATP + dCMP <=> ADP + dCDP (R01665, EC 2.7.4.25). Catalysed by CMP/dCMP kinase: cmk.
* 2'-Deoxy-5-hydroxymethylcytidine-5'-diphosphate => 2'-Deoxy-5-hydroxymethylcytidine-5'-triphosphate. 2'-Deoxy-5-hydroxymethylcytidine-5'-diphosphate + ATP <=> 2'-Deoxy-5-hydroxymethylcytidine-5'-triphosphate + ADP (R00139, EC 2.7.4.6). Catalysed by nucleoside-diphosphate kinase: ndk.
* Deoxycytidine => Deoxyuridine. Deoxycytidine + H2O <=> Deoxyuridine + Ammonia (R02485, EC 3.5.4.5). Catalysed by cytidine deaminase: LXB15_17295.
* dCTP => dUTP. dCTP + H2O <=> dUTP + Ammonia (R02325, EC 3.5.4.13). Catalysed by dCTP deaminase: LXB15_13985.
* Cytidine => Uridine. Cytidine + H2O <=> Uridine + Ammonia (R01878, EC 3.5.4.5). Catalysed by cytidine deaminase: LXB15_17295.
* 5-Methylcytosine => Thymine. 5-Methylcytosine + H2O <=> Thymine + Ammonia (R01411, EC 3.5.4.1). Catalysed by cytosine/creatinine deaminase: LXB15_11260.
* 2',3'-Cyclic UMP => 3'-UMP. 2',3'-Cyclic UMP + H2O <=> 3'-UMP (R03538, EC 3.1.4.16). Catalysed by 2',3'-cyclic-nucleotide 2'-phosphodiesterase: LXB15_13965.
* 3'-UMP => Uridine. 3'-UMP + H2O <=> Uridine + Orthophosphate (R01877, EC 3.1.3.6). Catalysed by 5'/3'-nucleotidase: surE.
* 2',3'-Cyclic CMP => 3'-CMP. 2',3'-Cyclic CMP + H2O <=> 3'-CMP (R03929, EC 3.1.4.16). Catalysed by 2',3'-cyclic-nucleotide 2'-phosphodiesterase: LXB15_13965.
* 3'-CMP => Cytidine. 3'-CMP + H2O <=> Cytidine + Orthophosphate (R02370, EC 3.1.3.6). Catalysed by 5'/3'-nucleotidase: surE.

Compounds on the reference map, across all species:
UDP; DNA; RNA; CMP; CTP; L-Glutamine; UTP; Urea; beta-Alanine; UMP; Uracil; CDP; 5-Phospho-alpha-D-ribose 1-diphosphate; Carbamoyl phosphate; Thymine; Thymidine; 3-Oxopropanoate; dCMP; Orotate; Uridine; (S)-Dihydroorotate; dTDP; dTMP; dUMP; Cytosine; Malonate; 5,6-Dihydrouracil; N-Carbamoyl-L-aspartate; dCTP; dTTP; dUTP; Cytidine; Deoxyuridine; 2-Deoxy-D-ribose 1-phosphate; dCDP; Barbiturate; Deoxycytidine; 3',5'-Cyclic CMP; 3-Hydroxypropanoate; Orotidine 5'-phosphate; Pseudouridine 5'-phosphate; (R)-3-Amino-2-methylpropanoate; dUDP; 3'-UMP; Carbamate; Pseudouridine; Methylmalonate; 2',3'-Cyclic CMP; 2',3'-Cyclic UMP; 5-Methylcytosine; 3-Ureidopropionate; 5-Hydroxymethyldeoxycytidylate; 5-Methylbarbiturate; 3'-CMP; P1,P4-Bis(5'-uridyl) tetraphosphate; 2'-Deoxy-5-hydroxymethylcytidine-5'-diphosphate; 2'-Deoxy-5-hydroxymethylcytidine-5'-triphosphate; 3-Oxo-3-ureidopropanoate; (Z)-3-Ureidoacrylate peracid; (Z)-3-Peroxyaminoacrylate; Aminoacrylate; Ureidoacrylate; 3-Oxo-3-ureidoisobutyrate; (R)-5,6-Dihydrothymine; (R)-3-Ureidoisobutyrate; 3',5'-Cyclic UMP

Modules complete in this genome:
* Pyrimidine degradation, uracil => beta-alanine, thymine => 3-aminoisobutanoate (M00046)
* Pyrimidine ribonucleotide biosynthesis, UMP => UDP/UTP,CDP/CTP (M00052)

Related pathways:
* Pentose phosphate pathway; Arginine biosynthesis; Alanine, aspartate and glutamate metabolism; Valine, leucine and isoleucine degradation; beta-Alanine metabolism
